DUMP biosynthesis in Rahnella contaminans

Class: Pyrimidine metabolism. Proteins placed by automatic annotation (unreviewed entries).

Sub-pathway: dUMP from dCTP (dUTP route)
Step 1 of 2: dCTP deaminase (EC 3.5.4.13). Genes: dcd (GW579_01010, A0A6M2AYS8)
  dCTP + H2O + H(+) = dUTP + NH4(+) [RHEA:22680]
Step 2 of 2: dUTP diphosphatase (EC 3.6.1.23). Genes: dut (GW579_22515, A0A6M2BA47)
  dUTP + H2O = dUMP + diphosphate + H(+) [RHEA:10248]
